Cell wall organisation > hemicellulose > xylan > modification and degradation > glucuronoxylan 4-O-methyltransferase
Chenopodium quinoa, MapMan bin assignment (MapMan store resource 546)

Identifier: 21.2.2.2.3
Parent bin: Cell wall organisation > hemicellulose > xylan > modification and degradation

Genes assigned to this bin (4):
aur62001921-ra, aur62003888-ra, aur62010479-ra, aur62030414-ra
